# RNA processing > organelle machinery > pre-RNA splicing > plastidial RNA splicing > CFM-type splicing factor families > CRS2-CAF splicing factor complexes

Organism: Solanum lycopersicum
Source: MapMan bin assignment (MapMan store resource 539)

RNA processing > organelle machinery > pre-RNA splicing > plastidial RNA splicing > CFM-type splicing factor families > CRS2-CAF splicing factor complexes > component CRS2 (1):
LOC101265696

RNA processing > organelle machinery > pre-RNA splicing > plastidial RNA splicing > CFM-type splicing factor families > CRS2-CAF splicing factor complexes > component CAF (2):
LOC101260010 LOC101265922

Identifier: 16.6.1.1.1.2
Parent bin: RNA processing > organelle machinery > pre-RNA splicing > plastidial RNA splicing > CFM-type splicing factor families
Child terms with annotated genes: RNA processing > organelle machinery > pre-RNA splicing > plastidial RNA splicing > CFM-type splicing factor families > CRS2-CAF splicing factor complexes > component CRS2 (1); RNA processing > organelle machinery > pre-RNA splicing > plastidial RNA splicing > CFM-type splicing factor families > CRS2-CAF splicing factor complexes > component CAF (2)
